One subsystem of EMBL GEMs Legionella drozanskii LLAP 1 ATCC 700990, a genome-scale metabolic model of Legionella drozanskii LLAP 1 ATCC 700990: 54 reactions and 29 genes.
The model file names no subsystems; reactions are grouped by the subsystem or pathway that their identifiers have in BiGG, VMH, KEGG or MetaCyc, so a group may be only a fragment of its pathway.

reaction | equation | compartment | EC | gene rule | PMID
Acyl-CoA dehydrogenase (butanoyl-CoA) | Butanoyl-CoA + FAD <-> Crotonoyl-CoA + FADH2 | cytosol | 1.3.99.3 | WP_058494393.1 or WP_058494800.1 or WP_058497369.1 | -
3-hydroxyacyl-CoA dehydratase (3-hydroxybutanoyl-CoA) | (S)-3-Hydroxybutanoyl-CoA <-> Crotonoyl-CoA + H2O | cytosol | 4.2.1.55 | WP_058494455.1 or WP_058497368.1 | -
Acyl-CoA dehydrogenase (hexanoyl-CoA) | FAD + Hexanoyl-CoA (n-C6:0CoA) <-> FADH2 + Trans-Hex-2-enoyl-CoA | cytosol | 1.3.99.3 | WP_058494393.1 or WP_058494800.1 or WP_058497369.1 | -
3-hydroxyacyl-CoA dehydratase (3-hydroxyhexanoyl-CoA) | (S)-3-Hydroxyhexanoyl-CoA <-> H2O + Trans-Hex-2-enoyl-CoA | cytosol | 4.2.1.74 | WP_058494455.1 or WP_058497368.1 | -
Acyl-CoA dehydrogenase (octanoyl-CoA) | FAD + Octanoyl-CoA (n-C8:0CoA) <-> FADH2 + Trans-Oct-2-enoyl-CoA | cytosol | 1.3.99.3 | WP_058494393.1 or WP_058494800.1 or WP_058497369.1 | -
3-hydroxyacyl-CoA dehydratase (3-hydroxyoctanoyl-CoA) | (S)-3-Hydroxyoctanoyl-CoA <-> H2O + Trans-Oct-2-enoyl-CoA | cytosol | 4.2.1.74 | WP_058494455.1 or WP_058497368.1 | -
Acyl-CoA dehydrogenase (dodecanoyl-CoA) | Dodecanoyl-CoA (n-C12:0CoA) + FAD -> Trans-Dodec-2-enoyl-CoA + FADH2 | cytosol | 1.3.99.3 | WP_058494393.1 or WP_058494800.1 or WP_058497369.1 | -
3-hydroxyacyl-CoA dehydratase (3-hydroxydodecanoyl-CoA) | (S)-3-Hydroxydodecanoyl-CoA <-> Trans-Dodec-2-enoyl-CoA + H2O | cytosol | 4.2.1.74 | WP_058494455.1 or WP_058497368.1 | -
Acyl-CoA dehydrogenase (tetradecanoyl-CoA) | FAD + Tetradecanoyl-CoA (n-C14:0CoA) <-> FADH2 + Trans-Tetradec-2-enoyl-CoA | cytosol | 1.3.99.3 | WP_058494393.1 or WP_058494800.1 or WP_058497369.1 | -
3-cis-2-trans-enoyl-CoA isomerase | Tetradecenoyl-CoA (n-C14:1CoA) <-> Trans-Tetradec-2-enoyl-CoA | cytosol | 5.3.3.8 | WP_058494455.1 or WP_058497368.1 | -
3-hydroxyacyl-CoA dehydratase (3-hydroxytetradecanoyl-CoA) | (S)-3-Hydroxytetradecanoyl-CoA <-> H2O + Trans-Tetradec-2-enoyl-CoA | cytosol | 4.2.1.74 | WP_058494455.1 or WP_058497368.1 | -
Acyl-CoA dehydrogenase (octadecanoyl-CoA) | FAD + Stearoyl-CoA (n-C18:0CoA) <-> FADH2 + Trans-Octadec-2-enoyl-CoA | cytosol | - | WP_058494393.1 or WP_058494800.1 or WP_058497369.1 | -
3-cis-2-trans-enoyl-CoA isomerase | Octadecenoyl-CoA (n-C18:1CoA) <-> Trans-Octadec-2-enoyl-CoA | cytosol | 5.3.3.8 | WP_058494455.1 or WP_058497368.1 | -
3-hydroxyacyl-CoA dehydratase (3-hydroxyoctadecanoyl-CoA) | (S)-3-Hydroxyoctadecanoyl-CoA <-> H2O + Trans-Octadec-2-enoyl-CoA | cytosol | 4.2.1.134 | WP_058494455.1 or WP_058497368.1 | -
3-cis-2-trans-enoyl-CoA isomerase | Hexadecenoyl-CoA (n-C16:1CoA) <-> Trans-Hexadec-2-enoyl-CoA | cytosol | 5.3.3.8 | WP_058494455.1 or WP_058497368.1 | -
Acyl-CoA dehydrogenase (hexadecanoyl-CoA) | FAD + Palmitoyl-CoA (n-C16:0CoA) <-> FADH2 + Trans-Hexadec-2-enoyl-CoA | cytosol | 1.3.99.3 | WP_058494393.1 or WP_058494800.1 or WP_058497369.1 | -
3-hydroxyacyl-CoA dehydratase (3-hydroxyhexadecanoyl-CoA) | (S)-3-Hydroxyhexadecanoyl-CoA <-> H2O + Trans-Hexadec-2-enoyl-CoA | cytosol | 4.2.1.74 | WP_058494455.1 or WP_058497368.1 | -
Acetyl-CoA C-acetyltransferase | 2 Acetyl-CoA <-> Acetoacetyl-CoA + CoA | cytosol | 2.3.1.9 | WP_058494456.1 or WP_058494900.1 or WP_058495064.1 or WP_058496462.1 | -
3-hydroxyacyl-CoA dehydrogenase (acetoacetyl-CoA) | Acetoacetyl-CoA + H+ + NADH <-> (S)-3-Hydroxybutanoyl-CoA + NAD+ | cytosol | 1.1.1.35 | WP_058494455.1 | -
3-hydroxyacyl-CoA dehydrogenase (acetoacetyl-CoA) | (S)-3-Hydroxybutanoyl-CoA + NAD+ -> Acetoacetyl-CoA + H+ + NADH | cytosol | 1.1.1.35 | WP_058494455.1 or WP_058494817.1 | -
3-ketoacyl-CoA thiolase | Acetoacetyl-CoA + CoA -> 2 Acetyl-CoA | cytosol | 2.3.1.9 | WP_058495513.1 or WP_058496462.1 | -
Acetyl-CoA C-acyltransferase (butanoyl-CoA) (r) | Acetyl-CoA + Butanoyl-CoA <-> 3-Oxohexanoyl-CoA + CoA | cytosol | 2.3.1.9 | WP_058494900.1 or WP_058495064.1 or WP_058496462.1 | -
3-hydroxyacyl-CoA dehydrogenase (3-oxohexanoyl-CoA) | 3-Oxohexanoyl-CoA + H+ + NADH <-> (S)-3-Hydroxyhexanoyl-CoA + NAD+ | cytosol | 1.1.1.35 | WP_058494455.1 or WP_058495063.1 | -
3-hydroxyacyl-CoA dehydrogenase (3-oxohexanoyl-CoA) | (S)-3-Hydroxyhexanoyl-CoA + NAD+ -> 3-Oxohexanoyl-CoA + H+ + NADH | cytosol | 1.1.1.35 | WP_058494455.1 or WP_058494817.1 | -
Acetyl-CoA C-acyltransferase (hexanoyl-CoA) (r) | Acetyl-CoA + Hexanoyl-CoA (n-C6:0CoA) <-> 3-Oxooctanoyl-CoA + CoA | cytosol | 2.3.1.9 | WP_058495064.1 or WP_058496462.1 | -
3-hydroxyacyl-CoA dehydrogenase (3-oxooctanoyl-CoA) | 3-Oxooctanoyl-CoA + H+ + NADH <-> (S)-3-Hydroxyoctanoyl-CoA + NAD+ | cytosol | 1.1.1.35 | WP_058494455.1 or WP_058495063.1 | -
3-hydroxyacyl-CoA dehydrogenase (3-oxooctanoyl-CoA) | (S)-3-Hydroxyoctanoyl-CoA + NAD+ -> 3-Oxooctanoyl-CoA + H+ + NADH | cytosol | 1.1.1.35 | WP_058494455.1 or WP_058494817.1 | -
Acetyl-CoA C-acyltransferase (octanoyl-CoA) (r) | Acetyl-CoA + Octanoyl-CoA (n-C8:0CoA) <-> 3-Oxodecanoyl-CoA + CoA | cytosol | 2.3.1.9 | WP_058495064.1 or WP_058496462.1 | -
3-hydroxyacyl-CoA dehydrogenase (3-oxodecanoyl-CoA) | 3-Oxodecanoyl-CoA + H+ + NADH <-> (S)-3-Hydroxydecanoyl-CoA + NAD+ | cytosol | 1.1.1.35 | WP_058494455.1 or WP_058495063.1 | -
3-hydroxyacyl-CoA dehydratase (3-hydroxydecanoyl-CoA) | (S)-3-Hydroxydecanoyl-CoA <-> Trans-Dec-2-enoyl-CoA + H2O | cytosol | 4.2.1.74 | WP_058494455.1 or WP_058497368.1 | -
Acyl-CoA dehydrogenase (decanoyl-CoA) | Decanoyl-CoA (n-C10:0CoA) + FAD <-> Trans-Dec-2-enoyl-CoA + FADH2 | cytosol | 1.3.99.3 | WP_058494393.1 or WP_058494800.1 or WP_058497369.1 | -
3-hydroxyacyl-CoA dehydrogenase (3-oxodecanoyl-CoA) | (S)-3-Hydroxydecanoyl-CoA + NAD+ -> 3-Oxodecanoyl-CoA + H+ + NADH | cytosol | 1.1.1.35 | WP_058494455.1 or WP_058494817.1 | -
Acetyl-CoA C-acyltransferase (dodecanoyl-CoA) (r) | Acetyl-CoA + Dodecanoyl-CoA (n-C12:0CoA) <-> 3-Oxotetradecanoyl-CoA + CoA | cytosol | 2.3.1.9 | WP_058495064.1 or WP_058496462.1 | -
3-hydroxyacyl-CoA dehydrogenase (3-oxotetradecanoyl-CoA) | 3-Oxotetradecanoyl-CoA + H+ + NADH <-> (S)-3-Hydroxytetradecanoyl-CoA + NAD+ | cytosol | 1.1.1.35 | WP_058494455.1 or WP_058495063.1 | -
3-hydroxyacyl-CoA dehydrogenase (3-oxotetradecanoyl-CoA) | (S)-3-Hydroxytetradecanoyl-CoA + NAD+ -> 3-Oxotetradecanoyl-CoA + H+ + NADH | cytosol | 1.1.1.35 | WP_058494455.1 or WP_058494817.1 | -
Acetyl-CoA C-acyltransferase (tetradecanoyl-CoA) (r) | Acetyl-CoA + Tetradecanoyl-CoA (n-C14:0CoA) <-> 3-Oxohexadecanoyl-CoA + CoA | cytosol | 2.3.1.9 | WP_058495064.1 or WP_058496462.1 | -
3-hydroxyacyl-CoA dehydrogenase (3-oxohexadecanoyl-CoA) | 3-Oxohexadecanoyl-CoA + H+ + NADH <-> (S)-3-Hydroxyhexadecanoyl-CoA + NAD+ | cytosol | 1.1.1.35 | WP_058494455.1 or WP_058495063.1 | -
3-hydroxyacyl-CoA dehydrogenase (3-oxohexadecanoyl-CoA) | (S)-3-Hydroxyhexadecanoyl-CoA + NAD+ -> 3-Oxohexadecanoyl-CoA + H+ + NADH | cytosol | 1.1.1.35 | WP_058494455.1 or WP_058494817.1 | -
Acetyl-CoA acyltransferase (hexadecanoyl-CoA), (r) | 3-Oxooctadecanoyl-CoA + CoA <-> Acetyl-CoA + Palmitoyl-CoA (n-C16:0CoA) | cytosol | - | WP_058496462.1 | -
Acetyl-CoA carboxylase | Acetyl-CoA + ATP + Bicarbonate -> ADP + H+ + Malonyl-CoA + Phosphate | cytosol | 6.4.1.2 | WP_058495053.1 and WP_058496722.1 and WP_058496723.1 and WP_058496844.1 | -
Malonyl-CoA-ACP transacylase | Acyl carrier protein + Malonyl-CoA <-> CoA + Malonyl-[acyl-carrier protein] | cytosol | 2.3.1.86 | WP_058494646.1 or WP_058495470.1 or (WP_058494644.1 and WP_058494646.1) | -
Fatty acid biosynthesis (n-C12:0) | Acetoacetyl-ACP + 14 H+ + 4 Malonyl-[acyl-carrier protein] + 10 NADPH -> 4 Acyl carrier protein + 4 CO2 + Dodecanoyl-ACP (n-C12:0ACP) + 5 H2O + 10 NADP+ | cytosol | - | WP_058494643.1 and WP_058494645.1 and WP_058496607.1 and WP_058496682.1 | -
Acetyl-CoA ACP transacylase | Acyl carrier protein + Acetyl-CoA <-> Acetyl-ACP + CoA | cytosol | 2.3.1.86 | WP_058494647.1 or WP_058494995.1 or WP_058496333.1 or (WP_058494644.1 and WP_058494647.1) | -
Beta-ketoacyl-ACP synthase | Acetyl-ACP + H+ + Malonyl-[acyl-carrier protein] -> Acyl carrier protein + Acetoacetyl-ACP + CO2 | cytosol | 2.3.1.86 | WP_058494643.1 or WP_058494995.1 or WP_058497021.1 or (WP_058494995.1 and WP_058496333.1) | -
Fatty acid biosynthesis (n-C14:0) | Acetoacetyl-ACP + 17 H+ + 5 Malonyl-[acyl-carrier protein] + 12 NADPH -> 5 Acyl carrier protein + 5 CO2 + 6 H2O + Myristoyl-ACP (n-C14:0ACP) + 12 NADP+ | cytosol | - | WP_058494643.1 and WP_058494645.1 and WP_058496607.1 and WP_058496682.1 | -
Fatty acid biosynthesis (n-C16:0) | Acetoacetyl-ACP + 20 H+ + 6 Malonyl-[acyl-carrier protein] + 14 NADPH -> 6 Acyl carrier protein + 6 CO2 + 7 H2O + 14 NADP+ + Palmitoyl-ACP (n-C16:0ACP) | cytosol | - | WP_058494643.1 and WP_058494645.1 and WP_058496607.1 and WP_058496682.1 | -
3-hydroxy-myristoyl-ACP synthesis | Dodecanoyl-ACP (n-C12:0ACP) + 2 H+ + Malonyl-[acyl-carrier protein] + NADPH -> (R)-3-Hydroxytetradecanoyl-[acyl-carrier protein] + Acyl carrier protein + CO2 + NADP+ | cytosol | - | (WP_058494643.1 and WP_058494645.1) or (WP_058494995.1 and WP_058495809.1 and WP_058496333.1) or (WP_058494995.1 and WP_058496180.1 and WP_058496333.1) | -
Beta-ketoacyl-ACP synthase (2) | Acetyl-CoA + H+ + Malonyl-[acyl-carrier protein] -> Acetoacetyl-ACP + CO2 + CoA | cytosol | 2.3.1.180 | WP_058494647.1 or WP_058494995.1 or (WP_058494995.1 and WP_058496333.1) | -
Malonyl-ACP decarboxylase | H+ + Malonyl-[acyl-carrier protein] -> Acetyl-ACP + CO2 | cytosol | 4.1.1.87 | WP_058494995.1 | -
Acetyl-CoA C-acyltransferase (decanoyl-CoA) (r) | 3-Oxododecanoyl-CoA + CoA -> Acetyl-CoA + Decanoyl-CoA (n-C10:0CoA) | cytosol | 2.3.1.9 | WP_058495064.1 or WP_058496462.1 | -
3-hydroxyacyl-CoA dehydrogenase (3-oxododecanoyl-CoA) | 3-Oxododecanoyl-CoA + H+ + NADH <-> (S)-3-Hydroxydodecanoyl-CoA + NAD+ | cytosol | 1.1.1.35 | WP_058494455.1 or WP_058495063.1 | -
3-hydroxyacyl-CoA dehydrogenase (3-oxododecanoyl-CoA) | (S)-3-Hydroxydodecanoyl-CoA + NAD+ -> 3-Oxododecanoyl-CoA + H+ + NADH | cytosol | 1.1.1.35 | WP_058494455.1 or WP_058494817.1 | -
3-hydroxyacyl-CoA dehydrogenase (3-oxooctadecanoyl-CoA), peroxisomal | 3-Oxooctadecanoyl-CoA + H+ + NADH <-> (S)-3-Hydroxyoctadecanoyl-CoA + NAD+ | cytosol | 1.1.1.35 | WP_058494455.1 | -
3-hydroxyacyl-CoA dehydrogenase (3-oxooctadecanoyl-CoA) | (S)-3-Hydroxyoctadecanoyl-CoA + NAD+ -> 3-Oxooctadecanoyl-CoA + H+ + NADH | cytosol | 1.1.1.35 | WP_058494455.1 | -

Subsystem: Membrane Lipid Metabolism